Organism: Priestia aryabhattai. Proteins placed by automatic annotation (unreviewed entries).

Sub-pathway: glutaryl-CoA from L-lysine
Step 6 of 6: dihydrolipoyllysine-residue succinyltransferase (EC 2.3.1.61). Genes: HNP21_000838 (A0A7W3N7G9)
  N(6)-[(R)-dihydrolipoyl]-L-lysyl-[protein] + succinyl-CoA = N(6)-[(R)-S(8)-succinyldihydrolipoyl]-L-lysyl-[protein] + CoA [RHEA:15213]

Pathway: L-lysine degradation via saccharopine pathway (amino-acid degradation) in Priestia aryabhattai.
